L-phenylalanine degradation in Streptomyces calidiresistens

Class: Amino-acid degradation. Proteins placed by automatic annotation (unreviewed entries).

Sub-pathway: acetoacetate and fumarate from L-phenylalanine
Step 4 of 6: homogentisate 1,2-dioxygenase (EC 1.13.11.5). Genes: hmgA (FOE67_18895, A0A7W3T5W0)
  homogentisate + O2 = 4-maleylacetoacetate + H(+) [RHEA:15449]

Not placed at a step:
Other members. Genes: fahA (FOE67_16940, A0A7W3T578)
